Organism: Fragaria vesca
Source: PlantRegMap
Method: promoter motif matches that lie in conserved elements or pass the FunTFBS conservation filter

Targets with a functional binding site (FunTFBS) (5):
gene11642-v1.0-hybrid, gene18499-v1.0-hybrid, gene01891-v1.0-hybrid, gene30932-v1.0-hybrid, gene18802-v1.0-hybrid

Targets with a motif in a conserved element (28):
gene01001-v1.0-hybrid, gene01308-v1.0-hybrid, gene02162-v1.0-hybrid, gene07408-v1.0-hybrid, gene07654-v1.0-hybrid, gene07747-v1.0-hybrid, gene08886-v1.0-hybrid, gene08887-v1.0-hybrid, gene09420-v1.0-hybrid, gene12288-v1.0-hybrid, gene12631-v1.0-hybrid, gene12632-v1.0-hybrid, gene15943-v1.0-hybrid, gene16190-v1.0-hybrid, gene17448-v1.0-hybrid, gene19360-v1.0-hybrid, gene20607-v1.0-hybrid, gene20867-v1.0-hybrid, gene21867-v1.0-hybrid, gene22412-v1.0-hybrid, gene22442-v1.0-hybrid, gene24939-v1.0-hybrid, gene25265-v1.0-hybrid, gene26288-v1.0-hybrid, gene27895-v1.0-hybrid,
gene28288-v1.0-hybrid, gene31357-v1.0-hybrid, gene31896-v1.0-hybrid

Regulon: gene13487-v1.0-hybrid targets
